FAD biosynthesis in Mycobacteroides franklinii

Class: Cofactor biosynthesis. Proteins placed by automatic annotation (unreviewed entries).

Sub-pathway: FAD from FMN
Step 1 of 1: FAD synthase (EC 2.7.7.2); riboflavin kinase (EC 2.7.1.26). Genes: ribF (CCUG63697_03852, A0A4R8QZR8)
  FMN + ATP + H(+) = FAD + diphosphate [RHEA:17237]
  riboflavin + ATP = FMN + ADP + H(+) [RHEA:14357]
